Molybdopterin biosynthesis in Geomonas silvestris

Class: Cofactor biosynthesis. Proteins placed by automatic annotation (unreviewed entries).

Member: molybdopterin adenylyltransferase (EC 2.7.7.75). Genes: moaB (GMST_00210, A0A6V8MCN1)
  molybdopterin + ATP + H(+) = adenylyl-molybdopterin + diphosphate [RHEA:31331]
Member: molybdopterin molybdotransferase (EC 2.10.1.1). Genes: moeA_1 (GMST_00190, A0A6V8MCR8), GMST_15100 (A0A6V8MGT7), GMST_15090 (A0A6V8MH04), moeA_2 (GMST_28600, A0A6V8MKH8)
  adenylyl-molybdopterin + molybdate = Mo-molybdopterin + AMP + H(+) [RHEA:35047]
Member: GTP 3',8-cyclase (EC 4.1.99.22). Genes: moaA_1 (GMST_00180, A0A6V8MD05), moaA_2 (GMST_02420, A0A6V8MD86)
  GTP + AH2 + S-adenosyl-L-methionine = (8S)-3',8-cyclo-7,8-dihydroguanosine 5'-triphosphate + 5'-deoxyadenosine + L-methionine + A + H(+) [RHEA:49576]
Member: cyclic pyranopterin monophosphate synthase (EC 4.6.1.17). Genes: moaC (GMST_00200, A0A6V8MCJ2)
  (8S)-3',8-cyclo-7,8-dihydroguanosine 5'-triphosphate = cyclic pyranopterin phosphate + diphosphate [RHEA:49580]
